Organism: Methanohalophilus halophilus. Proteins placed by automatic annotation (unreviewed entries).

Member: tyrosine decarboxylase (EC 4.1.1.25); aspartate 1-decarboxylase (EC 4.1.1.11). Genes: mfnA (BHR79_03475, A0A1L3Q192)
  L-tyrosine + H(+) = tyramine + CO2 [RHEA:14345]
  L-aspartate + H(+) = beta-alanine + CO2 [RHEA:19497]
Member: (5-formylfuran-3-yl)methyl phosphate synthase (EC 4.2.3.153). Genes: mfnB (BHR79_03745, A0A1L3Q1D5)
  2 D-glyceraldehyde 3-phosphate = 4-(hydroxymethyl)-2-furancarboxaldehyde phosphate + phosphate + 2 H2O [RHEA:43536]

Pathway: methanofuran biosynthesis (cofactor biosynthesis) in Methanohalophilus halophilus.
